XMP biosynthesis via de novo pathway in Comamonas flocculans

Class: Purine metabolism. Proteins placed by automatic annotation (unreviewed entries).

Sub-pathway: XMP from IMP
Step 1 of 1: IMP dehydrogenase (EC 1.1.1.205). Genes: guaB (FOZ74_15450, A0A5B8RYS4)
  IMP + NAD(+) + H2O = XMP + NADH + H(+) [RHEA:11708]
